# Protein homeostasis > ubiquitin-proteasome system > N-degron pathways > Pro/N-degron pathway > GID ubiquitination complex > component GID5

Organism: Eragrostis curvula
Source: MapMan bin assignment (PLAZA 5.0)

Genes assigned to this bin (2):
- EJB05_26476
- EJB05_26478

Identifier: 19.2.1.3.1.5
Parent bin: Protein homeostasis > ubiquitin-proteasome system > N-degron pathways > Pro/N-degron pathway > GID ubiquitination complex
